Organism: Humulus lupulus
Source: PlantRegMap (part 1 of 2)
Method: promoter scan with the factor's binding motif, no further support

Genes with the motif in their promoter (1813):
HL.SW.v1.0.G000020, HL.SW.v1.0.G000021, HL.SW.v1.0.G000025, HL.SW.v1.0.G000062, HL.SW.v1.0.G000080, HL.SW.v1.0.G000093, HL.SW.v1.0.G000114, HL.SW.v1.0.G000124, HL.SW.v1.0.G000139, HL.SW.v1.0.G000155, HL.SW.v1.0.G000205, HL.SW.v1.0.G000222, HL.SW.v1.0.G000243, HL.SW.v1.0.G000269, HL.SW.v1.0.G000298, HL.SW.v1.0.G000299, HL.SW.v1.0.G000304, HL.SW.v1.0.G000305, HL.SW.v1.0.G000343, HL.SW.v1.0.G000362, HL.SW.v1.0.G000389, HL.SW.v1.0.G000391, HL.SW.v1.0.G000416, HL.SW.v1.0.G000422, HL.SW.v1.0.G000423,
HL.SW.v1.0.G000465, HL.SW.v1.0.G000487, HL.SW.v1.0.G000490, HL.SW.v1.0.G000491, HL.SW.v1.0.G000520, HL.SW.v1.0.G000522, HL.SW.v1.0.G000571, HL.SW.v1.0.G000612, HL.SW.v1.0.G000619, HL.SW.v1.0.G000634, HL.SW.v1.0.G000651, HL.SW.v1.0.G000679, HL.SW.v1.0.G000685, HL.SW.v1.0.G000698, HL.SW.v1.0.G000744, HL.SW.v1.0.G000748, HL.SW.v1.0.G000767, HL.SW.v1.0.G000787, HL.SW.v1.0.G000802, HL.SW.v1.0.G000851, HL.SW.v1.0.G000858, HL.SW.v1.0.G000866, HL.SW.v1.0.G000898, HL.SW.v1.0.G000994, HL.SW.v1.0.G001025,
HL.SW.v1.0.G001077, HL.SW.v1.0.G001089, HL.SW.v1.0.G001092, HL.SW.v1.0.G001113, HL.SW.v1.0.G001140, HL.SW.v1.0.G001144, HL.SW.v1.0.G001149, HL.SW.v1.0.G001204, HL.SW.v1.0.G001211, HL.SW.v1.0.G001229, HL.SW.v1.0.G001301, HL.SW.v1.0.G001326, HL.SW.v1.0.G001328, HL.SW.v1.0.G001341, HL.SW.v1.0.G001342, HL.SW.v1.0.G001346, HL.SW.v1.0.G001385, HL.SW.v1.0.G001443, HL.SW.v1.0.G001451, HL.SW.v1.0.G001495, HL.SW.v1.0.G001506, HL.SW.v1.0.G001509, HL.SW.v1.0.G001536, HL.SW.v1.0.G001537, HL.SW.v1.0.G001578,
HL.SW.v1.0.G001600, HL.SW.v1.0.G001624, HL.SW.v1.0.G001636, HL.SW.v1.0.G001646, HL.SW.v1.0.G001659, HL.SW.v1.0.G001844, HL.SW.v1.0.G001850, HL.SW.v1.0.G001851, HL.SW.v1.0.G001856, HL.SW.v1.0.G001868, HL.SW.v1.0.G001879, HL.SW.v1.0.G001884, HL.SW.v1.0.G001886, HL.SW.v1.0.G001900, HL.SW.v1.0.G001937, HL.SW.v1.0.G001949, HL.SW.v1.0.G001972, HL.SW.v1.0.G001979, HL.SW.v1.0.G001989, HL.SW.v1.0.G002018, HL.SW.v1.0.G002021, HL.SW.v1.0.G002040, HL.SW.v1.0.G002046, HL.SW.v1.0.G002054, HL.SW.v1.0.G002057,
HL.SW.v1.0.G002067, HL.SW.v1.0.G002071, HL.SW.v1.0.G002097, HL.SW.v1.0.G002115, HL.SW.v1.0.G002147, HL.SW.v1.0.G002148, HL.SW.v1.0.G002162, HL.SW.v1.0.G002185, HL.SW.v1.0.G002194, HL.SW.v1.0.G002200, HL.SW.v1.0.G002229, HL.SW.v1.0.G002241, HL.SW.v1.0.G002247, HL.SW.v1.0.G002248, HL.SW.v1.0.G002286, HL.SW.v1.0.G002290, HL.SW.v1.0.G002328, HL.SW.v1.0.G002382, HL.SW.v1.0.G002386, HL.SW.v1.0.G002387, HL.SW.v1.0.G002390, HL.SW.v1.0.G002437, HL.SW.v1.0.G002447, HL.SW.v1.0.G002448, HL.SW.v1.0.G002456,
HL.SW.v1.0.G002463, HL.SW.v1.0.G002489, HL.SW.v1.0.G002513, HL.SW.v1.0.G002560, HL.SW.v1.0.G002577, HL.SW.v1.0.G002677, HL.SW.v1.0.G002693, HL.SW.v1.0.G002711, HL.SW.v1.0.G002728, HL.SW.v1.0.G002745, HL.SW.v1.0.G002776, HL.SW.v1.0.G002780, HL.SW.v1.0.G002789, HL.SW.v1.0.G002790, HL.SW.v1.0.G002879, HL.SW.v1.0.G002882, HL.SW.v1.0.G002884, HL.SW.v1.0.G002892, HL.SW.v1.0.G002893, HL.SW.v1.0.G002895, HL.SW.v1.0.G002941, HL.SW.v1.0.G003047, HL.SW.v1.0.G003051, HL.SW.v1.0.G003070, HL.SW.v1.0.G003077,
HL.SW.v1.0.G003152, HL.SW.v1.0.G003175, HL.SW.v1.0.G003187, HL.SW.v1.0.G003216, HL.SW.v1.0.G003272, HL.SW.v1.0.G003309, HL.SW.v1.0.G003370, HL.SW.v1.0.G003373, HL.SW.v1.0.G003378, HL.SW.v1.0.G003392, HL.SW.v1.0.G003398, HL.SW.v1.0.G003402, HL.SW.v1.0.G003406, HL.SW.v1.0.G003411, HL.SW.v1.0.G003421, HL.SW.v1.0.G003425, HL.SW.v1.0.G003448, HL.SW.v1.0.G003581, HL.SW.v1.0.G003611, HL.SW.v1.0.G003638, HL.SW.v1.0.G003643, HL.SW.v1.0.G003653, HL.SW.v1.0.G003719, HL.SW.v1.0.G003741, HL.SW.v1.0.G003742,
HL.SW.v1.0.G003795, HL.SW.v1.0.G003819, HL.SW.v1.0.G003824, HL.SW.v1.0.G003840, HL.SW.v1.0.G003885, HL.SW.v1.0.G003890, HL.SW.v1.0.G003937, HL.SW.v1.0.G003994, HL.SW.v1.0.G004017, HL.SW.v1.0.G004084, HL.SW.v1.0.G004108, HL.SW.v1.0.G004124, HL.SW.v1.0.G004135, HL.SW.v1.0.G004180, HL.SW.v1.0.G004187, HL.SW.v1.0.G004253, HL.SW.v1.0.G004257, HL.SW.v1.0.G004272, HL.SW.v1.0.G004277, HL.SW.v1.0.G004348, HL.SW.v1.0.G004371, HL.SW.v1.0.G004375, HL.SW.v1.0.G004412, HL.SW.v1.0.G004443, HL.SW.v1.0.G004496,
HL.SW.v1.0.G004499, HL.SW.v1.0.G004502, HL.SW.v1.0.G004505, HL.SW.v1.0.G004558, HL.SW.v1.0.G004559, HL.SW.v1.0.G004634, HL.SW.v1.0.G004683, HL.SW.v1.0.G004707, HL.SW.v1.0.G004727, HL.SW.v1.0.G004784, HL.SW.v1.0.G004803, HL.SW.v1.0.G004809, HL.SW.v1.0.G004835, HL.SW.v1.0.G004955, HL.SW.v1.0.G005018, HL.SW.v1.0.G005041, HL.SW.v1.0.G005122, HL.SW.v1.0.G005167, HL.SW.v1.0.G005184, HL.SW.v1.0.G005192, HL.SW.v1.0.G005238, HL.SW.v1.0.G005245, HL.SW.v1.0.G005279, HL.SW.v1.0.G005338, HL.SW.v1.0.G005394,
HL.SW.v1.0.G005433, HL.SW.v1.0.G005447, HL.SW.v1.0.G005448, HL.SW.v1.0.G005474, HL.SW.v1.0.G005510, HL.SW.v1.0.G005524, HL.SW.v1.0.G005532, HL.SW.v1.0.G005610, HL.SW.v1.0.G005623, HL.SW.v1.0.G005624, HL.SW.v1.0.G005656, HL.SW.v1.0.G005700, HL.SW.v1.0.G005725, HL.SW.v1.0.G005726, HL.SW.v1.0.G005737, HL.SW.v1.0.G005738, HL.SW.v1.0.G005776, HL.SW.v1.0.G005819, HL.SW.v1.0.G005824, HL.SW.v1.0.G005868, HL.SW.v1.0.G005876, HL.SW.v1.0.G005948, HL.SW.v1.0.G005966, HL.SW.v1.0.G005976, HL.SW.v1.0.G005985,
HL.SW.v1.0.G006006, HL.SW.v1.0.G006044, HL.SW.v1.0.G006067, HL.SW.v1.0.G006069, HL.SW.v1.0.G006089, HL.SW.v1.0.G006101, HL.SW.v1.0.G006106, HL.SW.v1.0.G006144, HL.SW.v1.0.G006215, HL.SW.v1.0.G006226, HL.SW.v1.0.G006241, HL.SW.v1.0.G006269, HL.SW.v1.0.G006298, HL.SW.v1.0.G006302, HL.SW.v1.0.G006333, HL.SW.v1.0.G006350, HL.SW.v1.0.G006402, HL.SW.v1.0.G006421, HL.SW.v1.0.G006431, HL.SW.v1.0.G006437, HL.SW.v1.0.G006442, HL.SW.v1.0.G006461, HL.SW.v1.0.G006530, HL.SW.v1.0.G006533, HL.SW.v1.0.G006544,
HL.SW.v1.0.G006556, HL.SW.v1.0.G006604, HL.SW.v1.0.G006622, HL.SW.v1.0.G006658, HL.SW.v1.0.G006679, HL.SW.v1.0.G006707, HL.SW.v1.0.G006733, HL.SW.v1.0.G006746, HL.SW.v1.0.G006759, HL.SW.v1.0.G006776, HL.SW.v1.0.G006790, HL.SW.v1.0.G006820, HL.SW.v1.0.G006863, HL.SW.v1.0.G006938, HL.SW.v1.0.G007006, HL.SW.v1.0.G007113, HL.SW.v1.0.G007123, HL.SW.v1.0.G007135, HL.SW.v1.0.G007157, HL.SW.v1.0.G007181, HL.SW.v1.0.G007183, HL.SW.v1.0.G007196, HL.SW.v1.0.G007213, HL.SW.v1.0.G007221, HL.SW.v1.0.G007253,
HL.SW.v1.0.G007276, HL.SW.v1.0.G007277, HL.SW.v1.0.G007297, HL.SW.v1.0.G007299, HL.SW.v1.0.G007335, HL.SW.v1.0.G007388, HL.SW.v1.0.G007394, HL.SW.v1.0.G007426, HL.SW.v1.0.G007432, HL.SW.v1.0.G007455, HL.SW.v1.0.G007478, HL.SW.v1.0.G007498, HL.SW.v1.0.G007512, HL.SW.v1.0.G007525, HL.SW.v1.0.G007526, HL.SW.v1.0.G007595, HL.SW.v1.0.G007621, HL.SW.v1.0.G007643, HL.SW.v1.0.G007649, HL.SW.v1.0.G007650, HL.SW.v1.0.G007655, HL.SW.v1.0.G007697, HL.SW.v1.0.G007711, HL.SW.v1.0.G007713, HL.SW.v1.0.G007776,
HL.SW.v1.0.G007805, HL.SW.v1.0.G007806, HL.SW.v1.0.G007809, HL.SW.v1.0.G007844, HL.SW.v1.0.G007882, HL.SW.v1.0.G007920, HL.SW.v1.0.G008011, HL.SW.v1.0.G008019, HL.SW.v1.0.G008047, HL.SW.v1.0.G008107, HL.SW.v1.0.G008145, HL.SW.v1.0.G008158, HL.SW.v1.0.G008166, HL.SW.v1.0.G008168, HL.SW.v1.0.G008190, HL.SW.v1.0.G008192, HL.SW.v1.0.G008201, HL.SW.v1.0.G008258, HL.SW.v1.0.G008299, HL.SW.v1.0.G008358, HL.SW.v1.0.G008400, HL.SW.v1.0.G008403, HL.SW.v1.0.G008420, HL.SW.v1.0.G008438, HL.SW.v1.0.G008452,
HL.SW.v1.0.G008456, HL.SW.v1.0.G008480, HL.SW.v1.0.G008499, HL.SW.v1.0.G008526, HL.SW.v1.0.G008534, HL.SW.v1.0.G008582, HL.SW.v1.0.G008622, HL.SW.v1.0.G008635, HL.SW.v1.0.G008648, HL.SW.v1.0.G008668, HL.SW.v1.0.G008754, HL.SW.v1.0.G008805, HL.SW.v1.0.G008807, HL.SW.v1.0.G008846, HL.SW.v1.0.G008871, HL.SW.v1.0.G008872, HL.SW.v1.0.G008876, HL.SW.v1.0.G008892, HL.SW.v1.0.G008924, HL.SW.v1.0.G008929, HL.SW.v1.0.G008961, HL.SW.v1.0.G008964, HL.SW.v1.0.G008975, HL.SW.v1.0.G009065, HL.SW.v1.0.G009090,
HL.SW.v1.0.G009111, HL.SW.v1.0.G009134, HL.SW.v1.0.G009154, HL.SW.v1.0.G009161, HL.SW.v1.0.G009168, HL.SW.v1.0.G009223, HL.SW.v1.0.G009224, HL.SW.v1.0.G009248, HL.SW.v1.0.G009262, HL.SW.v1.0.G009263, HL.SW.v1.0.G009276, HL.SW.v1.0.G009298, HL.SW.v1.0.G009368, HL.SW.v1.0.G009419, HL.SW.v1.0.G009472, HL.SW.v1.0.G009544, HL.SW.v1.0.G009548, HL.SW.v1.0.G009561, HL.SW.v1.0.G009570, HL.SW.v1.0.G009596, HL.SW.v1.0.G009605, HL.SW.v1.0.G009645, HL.SW.v1.0.G009663, HL.SW.v1.0.G009675, HL.SW.v1.0.G009712,
HL.SW.v1.0.G009719, HL.SW.v1.0.G009720, HL.SW.v1.0.G009721, HL.SW.v1.0.G009790, HL.SW.v1.0.G009851, HL.SW.v1.0.G009882, HL.SW.v1.0.G009915, HL.SW.v1.0.G009944, HL.SW.v1.0.G010002, HL.SW.v1.0.G010039, HL.SW.v1.0.G010069, HL.SW.v1.0.G010076, HL.SW.v1.0.G010094, HL.SW.v1.0.G010097, HL.SW.v1.0.G010099, HL.SW.v1.0.G010103, HL.SW.v1.0.G010153, HL.SW.v1.0.G010160, HL.SW.v1.0.G010184, HL.SW.v1.0.G010210, HL.SW.v1.0.G010226, HL.SW.v1.0.G010248, HL.SW.v1.0.G010262, HL.SW.v1.0.G010312, HL.SW.v1.0.G010327,
HL.SW.v1.0.G010359, HL.SW.v1.0.G010397, HL.SW.v1.0.G010398, HL.SW.v1.0.G010408, HL.SW.v1.0.G010438, HL.SW.v1.0.G010476, HL.SW.v1.0.G010482, HL.SW.v1.0.G010492, HL.SW.v1.0.G010504, HL.SW.v1.0.G010534, HL.SW.v1.0.G010543, HL.SW.v1.0.G010555, HL.SW.v1.0.G010558, HL.SW.v1.0.G010562, HL.SW.v1.0.G010647, HL.SW.v1.0.G010709, HL.SW.v1.0.G010726, HL.SW.v1.0.G010777, HL.SW.v1.0.G010784, HL.SW.v1.0.G010809, HL.SW.v1.0.G010810, HL.SW.v1.0.G010855, HL.SW.v1.0.G010894, HL.SW.v1.0.G010904, HL.SW.v1.0.G010950,
HL.SW.v1.0.G010954, HL.SW.v1.0.G011012, HL.SW.v1.0.G011017, HL.SW.v1.0.G011020, HL.SW.v1.0.G011048, HL.SW.v1.0.G011076, HL.SW.v1.0.G011081, HL.SW.v1.0.G011083, HL.SW.v1.0.G011106, HL.SW.v1.0.G011116, HL.SW.v1.0.G011143, HL.SW.v1.0.G011182, HL.SW.v1.0.G011226, HL.SW.v1.0.G011243, HL.SW.v1.0.G011253, HL.SW.v1.0.G011254, HL.SW.v1.0.G011362, HL.SW.v1.0.G011371, HL.SW.v1.0.G011411, HL.SW.v1.0.G011423, HL.SW.v1.0.G011426, HL.SW.v1.0.G011501, HL.SW.v1.0.G011515, HL.SW.v1.0.G011518, HL.SW.v1.0.G011519,
HL.SW.v1.0.G011572, HL.SW.v1.0.G011641, HL.SW.v1.0.G011705, HL.SW.v1.0.G011714, HL.SW.v1.0.G011793, HL.SW.v1.0.G011833, HL.SW.v1.0.G011853, HL.SW.v1.0.G011868, HL.SW.v1.0.G011871, HL.SW.v1.0.G011940, HL.SW.v1.0.G011999, HL.SW.v1.0.G012048, HL.SW.v1.0.G012058, HL.SW.v1.0.G012079, HL.SW.v1.0.G012137, HL.SW.v1.0.G012138, HL.SW.v1.0.G012250, HL.SW.v1.0.G012256, HL.SW.v1.0.G012330, HL.SW.v1.0.G012383, HL.SW.v1.0.G012420, HL.SW.v1.0.G012434, HL.SW.v1.0.G012457, HL.SW.v1.0.G012468, HL.SW.v1.0.G012514,
HL.SW.v1.0.G012525, HL.SW.v1.0.G012590, HL.SW.v1.0.G012593, HL.SW.v1.0.G012711, HL.SW.v1.0.G012739, HL.SW.v1.0.G012754, HL.SW.v1.0.G012755, HL.SW.v1.0.G012797, HL.SW.v1.0.G012823, HL.SW.v1.0.G012839, HL.SW.v1.0.G012860, HL.SW.v1.0.G012901, HL.SW.v1.0.G012907, HL.SW.v1.0.G012911, HL.SW.v1.0.G012927, HL.SW.v1.0.G012931, HL.SW.v1.0.G012938, HL.SW.v1.0.G012982, HL.SW.v1.0.G012986, HL.SW.v1.0.G013034, HL.SW.v1.0.G013060, HL.SW.v1.0.G013068, HL.SW.v1.0.G013070, HL.SW.v1.0.G013083, HL.SW.v1.0.G013084,
HL.SW.v1.0.G013092, HL.SW.v1.0.G013102, HL.SW.v1.0.G013107, HL.SW.v1.0.G013110, HL.SW.v1.0.G013119, HL.SW.v1.0.G013127, HL.SW.v1.0.G013142, HL.SW.v1.0.G013184, HL.SW.v1.0.G013232, HL.SW.v1.0.G013261, HL.SW.v1.0.G013279, HL.SW.v1.0.G013292, HL.SW.v1.0.G013305, HL.SW.v1.0.G013359, HL.SW.v1.0.G013381, HL.SW.v1.0.G013403, HL.SW.v1.0.G013410, HL.SW.v1.0.G013424, HL.SW.v1.0.G013425, HL.SW.v1.0.G013450, HL.SW.v1.0.G013451, HL.SW.v1.0.G013453, HL.SW.v1.0.G013471, HL.SW.v1.0.G013482, HL.SW.v1.0.G013500,
HL.SW.v1.0.G013522, HL.SW.v1.0.G013529, HL.SW.v1.0.G013538, HL.SW.v1.0.G013561, HL.SW.v1.0.G013597, HL.SW.v1.0.G013599, HL.SW.v1.0.G013615, HL.SW.v1.0.G013650, HL.SW.v1.0.G013696, HL.SW.v1.0.G013717, HL.SW.v1.0.G013810, HL.SW.v1.0.G013812, HL.SW.v1.0.G013851, HL.SW.v1.0.G013876, HL.SW.v1.0.G013910, HL.SW.v1.0.G013932, HL.SW.v1.0.G014013, HL.SW.v1.0.G014034, HL.SW.v1.0.G014043, HL.SW.v1.0.G014052, HL.SW.v1.0.G014058, HL.SW.v1.0.G014070, HL.SW.v1.0.G014100, HL.SW.v1.0.G014124, HL.SW.v1.0.G014130,
HL.SW.v1.0.G014172, HL.SW.v1.0.G014173, HL.SW.v1.0.G014195, HL.SW.v1.0.G014206, HL.SW.v1.0.G014299, HL.SW.v1.0.G014341, HL.SW.v1.0.G014369, HL.SW.v1.0.G014371, HL.SW.v1.0.G014391, HL.SW.v1.0.G014408, HL.SW.v1.0.G014413, HL.SW.v1.0.G014426, HL.SW.v1.0.G014486, HL.SW.v1.0.G014516, HL.SW.v1.0.G014519, HL.SW.v1.0.G014581, HL.SW.v1.0.G014594, HL.SW.v1.0.G014600, HL.SW.v1.0.G014607, HL.SW.v1.0.G014626, HL.SW.v1.0.G014682, HL.SW.v1.0.G014704, HL.SW.v1.0.G014724, HL.SW.v1.0.G014741, HL.SW.v1.0.G014792,
HL.SW.v1.0.G014847, HL.SW.v1.0.G014880, HL.SW.v1.0.G014885, HL.SW.v1.0.G014894, HL.SW.v1.0.G014913, HL.SW.v1.0.G014924, HL.SW.v1.0.G014934, HL.SW.v1.0.G014941, HL.SW.v1.0.G014944, HL.SW.v1.0.G014952, HL.SW.v1.0.G014959, HL.SW.v1.0.G014991, HL.SW.v1.0.G014999, HL.SW.v1.0.G015027, HL.SW.v1.0.G015065, HL.SW.v1.0.G015066, HL.SW.v1.0.G015068, HL.SW.v1.0.G015074, HL.SW.v1.0.G015106, HL.SW.v1.0.G015139, HL.SW.v1.0.G015140, HL.SW.v1.0.G015143, HL.SW.v1.0.G015165, HL.SW.v1.0.G015181, HL.SW.v1.0.G015182,
HL.SW.v1.0.G015221, HL.SW.v1.0.G015240, HL.SW.v1.0.G015244, HL.SW.v1.0.G015313, HL.SW.v1.0.G015322, HL.SW.v1.0.G015341, HL.SW.v1.0.G015359, HL.SW.v1.0.G015427, HL.SW.v1.0.G015437, HL.SW.v1.0.G015444, HL.SW.v1.0.G015455, HL.SW.v1.0.G015483, HL.SW.v1.0.G015516, HL.SW.v1.0.G015523, HL.SW.v1.0.G015543, HL.SW.v1.0.G015566, HL.SW.v1.0.G015590, HL.SW.v1.0.G015677, HL.SW.v1.0.G015748, HL.SW.v1.0.G015781, HL.SW.v1.0.G015786, HL.SW.v1.0.G015808, HL.SW.v1.0.G015892, HL.SW.v1.0.G015922, HL.SW.v1.0.G015933,
HL.SW.v1.0.G015959, HL.SW.v1.0.G016068, HL.SW.v1.0.G016087, HL.SW.v1.0.G016157, HL.SW.v1.0.G016208, HL.SW.v1.0.G016300, HL.SW.v1.0.G016371, HL.SW.v1.0.G016438, HL.SW.v1.0.G016459, HL.SW.v1.0.G016462, HL.SW.v1.0.G016497, HL.SW.v1.0.G016498, HL.SW.v1.0.G016499, HL.SW.v1.0.G016565, HL.SW.v1.0.G016646, HL.SW.v1.0.G016717, HL.SW.v1.0.G016737, HL.SW.v1.0.G016778, HL.SW.v1.0.G016796, HL.SW.v1.0.G016821, HL.SW.v1.0.G016832, HL.SW.v1.0.G016835, HL.SW.v1.0.G016849, HL.SW.v1.0.G016966, HL.SW.v1.0.G016984,
HL.SW.v1.0.G016986, HL.SW.v1.0.G016993, HL.SW.v1.0.G016997, HL.SW.v1.0.G017016, HL.SW.v1.0.G017018, HL.SW.v1.0.G017069, HL.SW.v1.0.G017070, HL.SW.v1.0.G017077, HL.SW.v1.0.G017091, HL.SW.v1.0.G017125, HL.SW.v1.0.G017194, HL.SW.v1.0.G017200, HL.SW.v1.0.G017201, HL.SW.v1.0.G017224, HL.SW.v1.0.G017237, HL.SW.v1.0.G017255, HL.SW.v1.0.G017260, HL.SW.v1.0.G017274, HL.SW.v1.0.G017286, HL.SW.v1.0.G017340, HL.SW.v1.0.G017383, HL.SW.v1.0.G017389, HL.SW.v1.0.G017397, HL.SW.v1.0.G017428, HL.SW.v1.0.G017455,
HL.SW.v1.0.G017492, HL.SW.v1.0.G017509, HL.SW.v1.0.G017526, HL.SW.v1.0.G017539, HL.SW.v1.0.G017588, HL.SW.v1.0.G017646, HL.SW.v1.0.G017664, HL.SW.v1.0.G017667, HL.SW.v1.0.G017670, HL.SW.v1.0.G017682, HL.SW.v1.0.G017703, HL.SW.v1.0.G017769, HL.SW.v1.0.G017823, HL.SW.v1.0.G017832, HL.SW.v1.0.G017902, HL.SW.v1.0.G017925, HL.SW.v1.0.G017930, HL.SW.v1.0.G017994, HL.SW.v1.0.G018017, HL.SW.v1.0.G018029, HL.SW.v1.0.G018070, HL.SW.v1.0.G018077, HL.SW.v1.0.G018109, HL.SW.v1.0.G018133, HL.SW.v1.0.G018138,
HL.SW.v1.0.G018170, HL.SW.v1.0.G018240, HL.SW.v1.0.G018251, HL.SW.v1.0.G018280, HL.SW.v1.0.G018287, HL.SW.v1.0.G018311, HL.SW.v1.0.G018322, HL.SW.v1.0.G018329, HL.SW.v1.0.G018344, HL.SW.v1.0.G018362, HL.SW.v1.0.G018385, HL.SW.v1.0.G018388, HL.SW.v1.0.G018406, HL.SW.v1.0.G018412, HL.SW.v1.0.G018479, HL.SW.v1.0.G018527, HL.SW.v1.0.G018529, HL.SW.v1.0.G018533, HL.SW.v1.0.G018574, HL.SW.v1.0.G018583, HL.SW.v1.0.G018604, HL.SW.v1.0.G018621, HL.SW.v1.0.G018625, HL.SW.v1.0.G018679, HL.SW.v1.0.G018712,
HL.SW.v1.0.G018715, HL.SW.v1.0.G018720, HL.SW.v1.0.G018721, HL.SW.v1.0.G018723, HL.SW.v1.0.G018734, HL.SW.v1.0.G018770, HL.SW.v1.0.G018776, HL.SW.v1.0.G018783, HL.SW.v1.0.G018817, HL.SW.v1.0.G018825, HL.SW.v1.0.G018858, HL.SW.v1.0.G018922, HL.SW.v1.0.G018941, HL.SW.v1.0.G018957, HL.SW.v1.0.G018970, HL.SW.v1.0.G018974, HL.SW.v1.0.G018977, HL.SW.v1.0.G019019, HL.SW.v1.0.G019038, HL.SW.v1.0.G019055, HL.SW.v1.0.G019063, HL.SW.v1.0.G019067, HL.SW.v1.0.G019089, HL.SW.v1.0.G019167, HL.SW.v1.0.G019189,
HL.SW.v1.0.G019223, HL.SW.v1.0.G019296, HL.SW.v1.0.G019321, HL.SW.v1.0.G019334, HL.SW.v1.0.G019351, HL.SW.v1.0.G019376, HL.SW.v1.0.G019394, HL.SW.v1.0.G019400, HL.SW.v1.0.G019528, HL.SW.v1.0.G019536, HL.SW.v1.0.G019547, HL.SW.v1.0.G019600, HL.SW.v1.0.G019602, HL.SW.v1.0.G019611, HL.SW.v1.0.G019613, HL.SW.v1.0.G019638, HL.SW.v1.0.G019861, HL.SW.v1.0.G019870, HL.SW.v1.0.G019895, HL.SW.v1.0.G019927, HL.SW.v1.0.G019996, HL.SW.v1.0.G020028, HL.SW.v1.0.G020029, HL.SW.v1.0.G020051, HL.SW.v1.0.G020054,
HL.SW.v1.0.G020080, HL.SW.v1.0.G020146, HL.SW.v1.0.G020170, HL.SW.v1.0.G020189, HL.SW.v1.0.G020202, HL.SW.v1.0.G020208, HL.SW.v1.0.G020223, HL.SW.v1.0.G020246, HL.SW.v1.0.G020250, HL.SW.v1.0.G020279, HL.SW.v1.0.G020304, HL.SW.v1.0.G020305, HL.SW.v1.0.G020389, HL.SW.v1.0.G020446, HL.SW.v1.0.G020474, HL.SW.v1.0.G020532, HL.SW.v1.0.G020550, HL.SW.v1.0.G020610, HL.SW.v1.0.G020614, HL.SW.v1.0.G020639, HL.SW.v1.0.G020653, HL.SW.v1.0.G020728, HL.SW.v1.0.G020759, HL.SW.v1.0.G020783, HL.SW.v1.0.G020844,
HL.SW.v1.0.G020856, HL.SW.v1.0.G020861, HL.SW.v1.0.G020901, HL.SW.v1.0.G020915, HL.SW.v1.0.G020921, HL.SW.v1.0.G020934, HL.SW.v1.0.G020946, HL.SW.v1.0.G020953, HL.SW.v1.0.G020998, HL.SW.v1.0.G021041, HL.SW.v1.0.G021042, HL.SW.v1.0.G021049, HL.SW.v1.0.G021092, HL.SW.v1.0.G021093, HL.SW.v1.0.G021141, HL.SW.v1.0.G021166, HL.SW.v1.0.G021226, HL.SW.v1.0.G021251, HL.SW.v1.0.G021258, HL.SW.v1.0.G021286, HL.SW.v1.0.G021289, HL.SW.v1.0.G021313, HL.SW.v1.0.G021320, HL.SW.v1.0.G021380, HL.SW.v1.0.G021397,
HL.SW.v1.0.G021446, HL.SW.v1.0.G021461, HL.SW.v1.0.G021488, HL.SW.v1.0.G021499, HL.SW.v1.0.G021532, HL.SW.v1.0.G021570, HL.SW.v1.0.G021599, HL.SW.v1.0.G021603, HL.SW.v1.0.G021643, HL.SW.v1.0.G021659, HL.SW.v1.0.G021677, HL.SW.v1.0.G021685, HL.SW.v1.0.G021687, HL.SW.v1.0.G021745, HL.SW.v1.0.G021752, HL.SW.v1.0.G021789, HL.SW.v1.0.G021803, HL.SW.v1.0.G021825, HL.SW.v1.0.G021843, HL.SW.v1.0.G021846, HL.SW.v1.0.G021849, HL.SW.v1.0.G021851, HL.SW.v1.0.G021855, HL.SW.v1.0.G021858, HL.SW.v1.0.G021871,
HL.SW.v1.0.G021888, HL.SW.v1.0.G021898, HL.SW.v1.0.G021923, HL.SW.v1.0.G022026, HL.SW.v1.0.G022028, HL.SW.v1.0.G022067, HL.SW.v1.0.G022113, HL.SW.v1.0.G022114, HL.SW.v1.0.G022115, HL.SW.v1.0.G022164, HL.SW.v1.0.G022171, HL.SW.v1.0.G022183, HL.SW.v1.0.G022190, HL.SW.v1.0.G022196, HL.SW.v1.0.G022242, HL.SW.v1.0.G022279, HL.SW.v1.0.G022354, HL.SW.v1.0.G022366, HL.SW.v1.0.G022378, HL.SW.v1.0.G022456, HL.SW.v1.0.G022469, HL.SW.v1.0.G022479, HL.SW.v1.0.G022492, HL.SW.v1.0.G022545, HL.SW.v1.0.G022563,
HL.SW.v1.0.G022577, HL.SW.v1.0.G022583, HL.SW.v1.0.G022672, HL.SW.v1.0.G022682, HL.SW.v1.0.G022699, HL.SW.v1.0.G022737, HL.SW.v1.0.G022745, HL.SW.v1.0.G022846, HL.SW.v1.0.G022860, HL.SW.v1.0.G022930, HL.SW.v1.0.G023036, HL.SW.v1.0.G023109, HL.SW.v1.0.G023170, HL.SW.v1.0.G023178, HL.SW.v1.0.G023213, HL.SW.v1.0.G023309, HL.SW.v1.0.G023335, HL.SW.v1.0.G023353, HL.SW.v1.0.G023375, HL.SW.v1.0.G023390, HL.SW.v1.0.G023431, HL.SW.v1.0.G023436, HL.SW.v1.0.G023530, HL.SW.v1.0.G023538, HL.SW.v1.0.G023540

Regulon: HL.SW.v1.0.G038009 targets
